External stimuli response > temperature > cold response > ICE-CBF cold acclimation transcriptional cascade > transcription factor (CBF/DREB1)
Tarenaya hassleriana, MapMan bin assignment (PLAZA 5.0)

Identifier: 26.4.3.4.2
Parent bin: External stimuli response > temperature > cold response > ICE-CBF cold acclimation transcriptional cascade

Genes assigned to this bin (2):
- THA.LOC104798736
- THA.LOC104811482
